Glyoxylate cycle in Pyruvatibacter mobilis

Class: Carbohydrate metabolism. Proteins placed by automatic annotation (unreviewed entries).

Sub-pathway: (S)-malate from isocitrate
Step 2 of 2: malate synthase (EC 2.3.3.9). Genes: glcB (GTQ45_06060, A0A845QB57)
  glyoxylate + acetyl-CoA + H2O = (S)-malate + CoA + H(+) [RHEA:18181]
